Organism: Mixta gaviniae. Proteins placed by automatic annotation (unreviewed entries).

Member: aldose 1-epimerase (EC 5.1.3.3). Genes: galM (C2E15_06855, A0A1X1DZR5)
  alpha-D-glucose = beta-D-glucose [RHEA:10264]

Pathway: hexose metabolism (carbohydrate metabolism) in Mixta gaviniae.
